Fatty acid beta-oxidation in Xanthomarina gelatinilytica

Class: Lipid metabolism. Proteins placed by automatic annotation (unreviewed entries).

Member: 3-hydroxyacyl-CoA dehydrogenase (EC 1.1.1.35). Genes: D778_00363 (M7N8E2)
  a (3S)-3-hydroxyacyl-CoA + NAD(+) = a 3-oxoacyl-CoA + NADH + H(+) [RHEA:22432]
